D-ribose degradation in Paenibacillus terrae

Class: Carbohydrate metabolism. Proteins placed by automatic annotation (unreviewed entries).

Sub-pathway: D-ribose 5-phosphate from beta-D-ribopyranose
Step 1 of 2: D-ribose pyranase (EC 5.4.99.62). Genes: rbsD (QD47_17860, A0A0D7WZB1)
  beta-D-ribopyranose = beta-D-ribofuranose [RHEA:25432]
Step 2 of 2: ribokinase (EC 2.7.1.15). Genes: rbsK (QD47_20265, A0A0D7WY26), rbsK (QD47_17865, A0A0D7WYR5)
  D-ribose + ATP = D-ribose 5-phosphate + ADP + H(+) [RHEA:13697]
